Coenzyme metabolism > tetrapyrrol biosynthesis > protoporphyrin IX formation > coproporphyrinogen III oxidase activities > oxygen-dependent coproporphyrinogen III oxidase (HemF)
Sequoiadendron giganteum, MapMan bin assignment (PLAZA 5.0)

Identifier: 7.12.4.2.1
Parent bin: Coenzyme metabolism > tetrapyrrol biosynthesis > protoporphyrin IX formation > coproporphyrinogen III oxidase activities

Genes assigned to this bin (1):
- SEGI_02394
